Organism: Mohoua ochrocephala. Proteins placed by automatic annotation (unreviewed entries).

Sub-pathway: CTP from cytidine
Step 1 of 3: uridine/cytidine kinase (EC 2.7.1.48). Genes: Uck2 (MOHOCH_R12012, A0A7K7XHB5), Uck1 (MOHOCH_R11963, A0A7K7XLF5), Uckl1_1 (MOHOCH_R11958, A0A7K7XU71)
  cytidine + ATP = CMP + ADP + H(+) [RHEA:24674]
  uridine + ATP = UMP + ADP + H(+) [RHEA:16825]

Pathway: CTP biosynthesis via salvage pathway (pyrimidine metabolism) in Mohoua ochrocephala.
